EMBL GEMs Desulfurispora thermophila DSM 16022: Glycine, serine, alanine, and threonine metabolism
Organism: Desulfurispora thermophila DSM 16022
3 reactions and 3 genes.
The model file names no subsystems; reactions are grouped by the subsystem or pathway that their identifiers have in BiGG, VMH, KEGG or MetaCyc, so a group may be only a fragment of its pathway.

- L-Homoserine + NAD+ <-> L-Aspartate 4-semialdehyde + H+ + NADH in the cytosol. HSDx (EC 1.1.1.3), encoded by WP_018086698.1.
- L-Allo-threonine -> Acetaldehyde + Glycine in the cytosol. L-allo-Threonine Aldolase (EC 4.1.2.5), encoded by WP_018085740.1 or WP_033377315.1.
- L-Threonine -> Acetaldehyde + Glycine in the cytosol. Threonine aldolase (EC 4.1.2.5), encoded by WP_018085740.1 or WP_033377315.1.

Genes: WP_018086698.1, WP_018085740.1, WP_033377315.1